Organism: Bilophila wadsworthia 3_1_6. Proteins placed by automatic annotation (unreviewed entries).

Sub-pathway: deamido-NAD(+) from nicotinate D-ribonucleotide
Step 1 of 1: nicotinate-nucleotide adenylyltransferase (EC 2.7.7.18). Genes: nadD (HMPREF0179_01064, E5Y4F2)
  nicotinate beta-D-ribonucleotide + ATP + H(+) = deamido-NAD(+) + diphosphate [RHEA:22860]

Sub-pathway: NAD(+) from deamido-NAD(+) (ammonia route)
Step 1 of 1: NAD(+) synthase (EC 6.3.1.5). Genes: HMPREF0179_01506 (E5Y5P3)
  deamido-NAD(+) + NH4(+) + ATP = AMP + diphosphate + NAD(+) + H(+) [RHEA:21188]

Sub-pathway: iminoaspartate from L-aspartate (dehydrogenase route)
Step 1 of 1: aspartate dehydrogenase (EC 1.4.1.21). Genes: nadX (HMPREF0179_00309, E5Y299)
  L-aspartate + NADP(+) + H2O = oxaloacetate + NH4(+) + NADPH + H(+) [RHEA:11784]
  L-aspartate + NAD(+) + H2O = oxaloacetate + NH4(+) + NADH + H(+) [RHEA:11788]

Sub-pathway: iminoaspartate from L-aspartate (oxidase route)
Step 1 of 1: L-aspartate oxidase (EC 1.4.3.16). Genes: HMPREF0179_01012 (E5Y4A0)
  L-aspartate + O2 = iminosuccinate + H2O2 [RHEA:25876]

Not placed at a step:
Other members. Genes: HMPREF0179_01013 (E5Y4A1), HMPREF0179_01014 (E5Y4A2)

Pathway: NAD(+) biosynthesis (cofactor biosynthesis) in Bilophila wadsworthia 3_1_6.
